MapMan bin: Carbohydrate metabolism > nucleotide sugar biosynthesis > GDP-L-fucose biosynthesis > salvage biosynthesis
Species: Pisum sativum
Database: MapMan bin assignment (PLAZA 5.0)
Identifier: 3.13.2.2
Parent bin: Carbohydrate metabolism > nucleotide sugar biosynthesis > GDP-L-fucose biosynthesis
Child terms with annotated genes: Carbohydrate metabolism > nucleotide sugar biosynthesis > GDP-L-fucose biosynthesis > salvage biosynthesis > bifunctional L-fucokinase and GDP-L-fucose pyrophosphorylase (1)

Carbohydrate metabolism > nucleotide sugar biosynthesis > GDP-L-fucose biosynthesis > salvage biosynthesis > bifunctional L-fucokinase and GDP-L-fucose pyrophosphorylase (1):
- Psat3g001600
